Tricarboxylic acid cycle in Periconia macrospinosa

Class: Carbohydrate metabolism. Proteins placed by automatic annotation (unreviewed entries).

Sub-pathway: succinate from succinyl-CoA (ligase route)
Step 1 of 1: succinate--CoA ligase (ADP-forming) (EC 6.2.1.5). Genes: DM02DRAFT_610077 (A0A2V1E9V5)
  succinate + ATP + CoA = succinyl-CoA + ADP + phosphate [RHEA:17661]

Sub-pathway: fumarate from succinate (eukaryal route)
Step 1 of 1: succinate dehydrogenase (EC 1.3.5.1). Genes: DM02DRAFT_617514 (A0A2V1DCY3), DM02DRAFT_595752 (A0A2V1DL51), DM02DRAFT_581131 (A0A2V1EAH2)
  a quinone + succinate = fumarate + a quinol [RHEA:40523]
